MapMan bin: Cell cycle organisation > mitosis and meiosis > chromatin condensation > condensin II complex
Species: Panicum hallii
Database: MapMan bin assignment (PLAZA 5.0)
Identifier: 13.3.1.3
Parent bin: Cell cycle organisation > mitosis and meiosis > chromatin condensation
Child terms with annotated genes: Cell cycle organisation > mitosis and meiosis > chromatin condensation > condensin II complex > component CAP-D2B (1); Cell cycle organisation > mitosis and meiosis > chromatin condensation > condensin II complex > component CAP-G2 (1); Cell cycle organisation > mitosis and meiosis > chromatin condensation > condensin II complex > component CAP-H2 (2)

Cell cycle organisation > mitosis and meiosis > chromatin condensation > condensin II complex > component CAP-D2B (1):
- Pahal.3G455000

Cell cycle organisation > mitosis and meiosis > chromatin condensation > condensin II complex > component CAP-G2 (1):
Pahal.9G165800

Cell cycle organisation > mitosis and meiosis > chromatin condensation > condensin II complex > component CAP-H2 (2):
- Pahal.3G324500
- Pahal.3G325000
